Organism: Ostreococcus lucimarinus
Source: MapMan bin assignment (Mercator4 X4, Ensembl Plants 39)

Genes assigned to this bin (1):
- OSTLU_34552 (MPT family transporter: outer membrane translocase (import) Tom40)

MapMan bin: Protein translocation > mitochondrion > outer mitochondrion membrane TOM translocation system > Tom40 component
Identifier: 23.2.1.6
Parent bin: Protein translocation > mitochondrion > outer mitochondrion membrane TOM translocation system
